A KEGG organism pathway
Organism: Rhodovulum sulfidophilum (Prokaryotes > Bacteria > Alphaproteobacteria > Rhodovulum)
Genes are placed on KEGG's reference pathway by orthology. The organism may not use every step.

Genes:
  recJ (NHU_00464): single-stranded-DNA-specific exonuclease RecJ [K07462; EC 3.1.-.-]
  NHU_00053: single-strand binding protein [K03111]
  NHU_02793: single-strand binding protein [K03111]
  NHU_03743: single-strand binding protein [K03111]
  NHU_04110: single-strand binding protein [K03111]
  recF (NHU_03607): DNA replication and repair protein RecF [K03629]
  NHU_03644: DNA repair protein RecO [K03584]
  NHU_00258: recombination protein RecR [K06187]
  NHU_02408: protein RecA [K03553]
  polA (NHU_03401): DNA polymerase I [K02335; EC 2.7.7.7]
  ruvA (NHU_03117): holliday junction DNA helicase RuvA [K03550]
  ruvB (NHU_03116): holliday junction DNA helicase RuvB [K03551; EC 5.6.2.4]
  ruvC (NHU_03118): crossover junction endodeoxyribonuclease RuvC [K01159; EC 3.1.21.10]
  recG (NHU_02075): ATP-dependent DNA helicase RecG [K03655; EC 5.6.2.4]
  dnaE (NHU_00793): DNA polymerase III subunit alpha [K02337; EC 2.7.7.7]
  dnaN (NHU_03606): DNA polymerase III subunit beta [K02338; EC 2.7.7.7]
  dnaX (NHU_00256): DNA polymerase III, tau subunit [K02343; EC 2.7.7.7]
  NHU_00103: DNA polymerase III, delta subunit [K02340; EC 2.7.7.7]
  NHU_01287: DNA polymerase III subunit delta' [K02341; EC 2.7.7.7]
  NHU_00199: DNA polymerase III, epsilon subunit [K02342; EC 2.7.7.7]
  NHU_00864: exonuclease [K02342; EC 2.7.7.7]
  dnaQ (NHU_04049): DNA polymerase III, epsilon subunit [K02342; EC 2.7.7.7]
  NHU_02712: DNA polymerase III subunit chi [K02339; EC 2.7.7.7]
  NHU_01123: ATP-dependent helicase [K04066; EC 5.6.2.4]

Name of this pathway: Homologous recombination - Rhodovulum sulfidophilum
KEGG pathway rsu03440
Class: Genetic Information Processing > Replication and repair
